L-tyrosine biosynthesis in Terrilactibacillus tamarindi

Class: Amino-acid biosynthesis. Proteins placed by automatic annotation (unreviewed entries).

Sub-pathway: (4-hydroxyphenyl)pyruvate from prephenate (NAD(+) route)
Step 1 of 1: prephenate dehydrogenase (EC 1.3.1.12). Genes: GMB86_04515 (A0A6N8CNW8)
  prephenate + NAD(+) = 3-(4-hydroxyphenyl)pyruvate + CO2 + NADH [RHEA:13869]
